Organism: Vigna unguiculata. Proteins placed by automatic annotation (unreviewed entries).

Member: phosphatidyl-N-methylethanolamine N-methyltransferase (EC 2.1.1.71). Genes: DEO72_LG8g180 (A0A4D6MPW6)
  a 1,2-diacyl-sn-glycero-3-phospho-N-methylethanolamine + S-adenosyl-L-methionine = a 1,2-diacyl-sn-glycero-3-phospho-N,N-dimethylethanolamine + S-adenosyl-L-homocysteine + H(+) [RHEA:32735]
  a 1,2-diacyl-sn-glycero-3-phospho-N,N-dimethylethanolamine + S-adenosyl-L-methionine = a 1,2-diacyl-sn-glycero-3-phosphocholine + S-adenosyl-L-homocysteine + H(+) [RHEA:32739]
Other members. Genes: DEO72_LG3g326 (A0A4D6LBR9)

Pathway: phosphatidylcholine biosynthesis (phospholipid metabolism) in Vigna unguiculata.
